Organism: Vespula vulgaris. Proteins placed by automatic annotation (unreviewed entries).

Member: leukotriene-A4 hydrolase (EC 3.3.2.6). Genes: HZH66_000058 (A0A834KSE2)
  leukotriene A4 + H2O = leukotriene B4 [RHEA:22324]

Pathway: leukotriene B4 biosynthesis (lipid metabolism) in Vespula vulgaris.
